GPR141
Organism: Homo sapiens
Evidence: text mining, prediction, high-throughput screens or automatic expansion of pathway diagrams; not curated as such by hand
Identifier: Q7Z602
Protein name: Probable G protein-coupled receptor 141

Text-mined or predicted regulation:
Transcription factors without a cited paper, each regulates transcription of GPR141: BMAL1, CEBPA, CEBPG, NR4A1, SPI1, SPIB, TERF1, TERF2 [ReMap, DoRothEA confidence D]; CTCF, TP53 [PAZAR, DoRothEA confidence D]; EP300 [ENCODE-distal]; STAT1 [PAZAR, ReMap, DoRothEA confidence B]